# Cysteine and methionine metabolism - Arthrobacter oryzae
KEGG pathway aod00270
Organism: Arthrobacter oryzae (Prokaryotes > Bacteria > Actinomycetota > Arthrobacter)
Derived from the reference map by orthology, which does not show that the pathway is active here.
Class: Metabolism > Amino acid metabolism

Cysteine biosynthesis, serine => cysteine (module M00021, complete in this genome)
1. L-Serine <=> O-Acetyl-L-serine. L-Serine + Acetyl-CoA <=> O-Acetyl-L-serine + CoA (R00586, EC 2.3.1.30). Catalysed by serine O-acetyltransferase: epsC (Q8Z05_20395).
2. O-Acetyl-L-serine + Hydrogen sulfide => L-Cysteine. O-Acetyl-L-serine + Hydrogen sulfide <=> L-Cysteine + Acetate (R00897, EC 2.5.1.47). Catalysed by cysteine synthase: Q8Z05_00005, cysK (Q8Z05_20390).

Methionine biosynthesis, aspartate => homoserine => methionine (module M00017, partly present)
1. L-Aspartate => 4-Phospho-L-aspartate. ATP + L-Aspartate <=> ADP + 4-Phospho-L-aspartate (R00480, EC 2.7.2.4). Catalysed by aspartate kinase: Q8Z05_10760.
2. 4-Phospho-L-aspartate => L-Aspartate 4-semialdehyde. L-Aspartate 4-semialdehyde + Orthophosphate + NADP+ <=> 4-Phospho-L-aspartate + NADPH + H+ (R02291, EC 1.2.1.11). Catalysed by aspartate-semialdehyde dehydrogenase: asd (Q8Z05_01990).
3. L-Aspartate 4-semialdehyde <=> L-Homoserine. L-Homoserine + NAD+ <=> L-Aspartate 4-semialdehyde + NADH + H+ (R01773, EC 1.1.1.3). Catalysed by homoserine dehydrogenase: Q8Z05_21290. Alternatively: L-Homoserine + NADP+ <=> L-Aspartate 4-semialdehyde + NADPH + H+ (R01775, EC 1.1.1.3). Catalysed by homoserine dehydrogenase: Q8Z05_21290.
4. L-Homoserine <=> O-Succinyl-L-homoserine. Succinyl-CoA + L-Homoserine <=> CoA + O-Succinyl-L-homoserine (R01777, EC 2.3.1.46). Catalysed by homoserine O-acetyltransferase/O-succinyltransferase: Q8Z05_14430.
5. O-Succinyl-L-homoserine => L-Cystathionine. O-Succinyl-L-homoserine + L-Cysteine <=> L-Cystathionine + Succinate (R03260, EC 2.5.1.48). Catalysed by cystathionine gamma-synthase: Q8Z05_02195, Q8Z05_11520.
6. From the product of step 3: L-Homoserine => O-Phospho-L-homoserine. ATP + L-Homoserine <=> ADP + O-Phospho-L-homoserine (R01771, EC 2.7.1.39). Catalysed by homoserine kinase: thrB (Q8Z05_21280).
7. O-Phospho-L-homoserine => L-Cystathionine. Reaction R13363. No gene is listed for this step.
8. L-Cystathionine => L-Homocysteine. Reaction R01286. No gene is listed for this step.
9. L-Homocysteine => L-Methionine. 5-Methyltetrahydrofolate + L-Homocysteine <=> Tetrahydrofolate + L-Methionine (R00946, EC 2.1.1.13). Catalysed by 5-methyltetrahydrofolate--homocysteine methyltransferase: metH (Q8Z05_05105). Alternatively: 5-Methyltetrahydropteroyltri-L-glutamate + L-Homocysteine <=> Tetrahydropteroyltri-L-glutamate + L-Methionine (R04405, EC 2.1.1.14). Catalysed by 5-methyltetrahydropteroyltriglutamate--homocysteine methyltransferase: metE (Q8Z05_19965).

Methionine degradation (module M00035, partly present)
1. L-Methionine => S-Adenosyl-L-methionine. Orthophosphate + Diphosphate + S-Adenosyl-L-methionine <=> ATP + L-Methionine + H2O (R00177, EC 2.5.1.6). Catalysed by S-adenosylmethionine synthetase: metK (Q8Z05_19380).
2. S-Adenosyl-L-methionine => S-Adenosyl-L-homocysteine. Reaction R04858. No gene is listed for this step.
3. S-Adenosyl-L-homocysteine => L-Homocysteine. S-Adenosyl-L-homocysteine + H2O <=> Adenosine + L-Homocysteine (R00192, EC 3.13.2.1). Catalysed by adenosylhomocysteinase: ahcY (Q8Z05_13850).
4. L-Serine + L-Homocysteine => L-Cystathionine. L-Serine + L-Homocysteine <=> L-Cystathionine + H2O (R01290, EC 4.2.1.22). Catalysed by cystathionine beta-synthase: Q8Z05_02200, Q8Z05_06340.

Further reactions
  5'-Methylthioadenosine => S-Methyl-5-thio-D-ribose 1-phosphate. 5'-Methylthioadenosine + Orthophosphate <=> Adenine + S-Methyl-5-thio-D-ribose 1-phosphate (R01402, EC 2.4.2.28). Catalysed by purine-nucleoside/S-methyl-5'-thioadenosine phosphorylase / adenosine deaminase: Q8Z05_15655.
  L-Methionine => Methanethiol. L-Methionine + H2O <=> Methanethiol + Ammonia + 2-Oxobutanoate (R00654, EC 4.4.1.11). Catalysed by methionine-gamma-lyase: Q8Z05_01095.
  Methanethiol => L-Methionine. O-Acetyl-L-homoserine + Methanethiol <=> L-Methionine + Acetate (R00651, EC 2.5.1.49). Catalysed by O-acetylhomoserine (thiol)-lyase: Q8Z05_10650, Q8Z05_14425.
  L-Homoserine => O-Acetyl-L-homoserine. Acetyl-CoA + L-Homoserine <=> CoA + O-Acetyl-L-homoserine (R01776, EC 2.3.1.31). Catalysed by homoserine O-acetyltransferase/O-succinyltransferase: Q8Z05_14430.
  O-Acetyl-L-homoserine => L-Homocysteine. O-Acetyl-L-homoserine + Hydrogen sulfide <=> L-Homocysteine + Acetate (R01287, EC 2.5.1.49). Catalysed by O-acetylhomoserine (thiol)-lyase: Q8Z05_10650, Q8Z05_14425.
  O-Acetyl-L-homoserine => L-Homocysteine. O-Acetyl-L-homoserine + Thiosulfate + Thioredoxin + H+ <=> L-Homocysteine + Sulfite + Thioredoxin disulfide + Acetate (R02026). Catalysed by cystathionine gamma-synthase: Q8Z05_02195, Q8Z05_11520; O-acetylhomoserine (thiol)-lyase: Q8Z05_10650, Q8Z05_14425.
  O-Acetyl-L-homoserine => L-Cystathionine. O-Acetyl-L-homoserine + L-Cysteine <=> L-Cystathionine + Acetate (R03217, EC 2.5.1.48). Catalysed by cystathionine gamma-synthase: Q8Z05_02195, Q8Z05_11520.
  O-Succinyl-L-homoserine => 2-Oxobutanoate. O-Succinyl-L-homoserine + H2O <=> 2-Oxobutanoate + Succinate + Ammonia (R00999, EC 2.5.1.48). Catalysed by cystathionine gamma-synthase: Q8Z05_02195, Q8Z05_11520.
  2-Oxobutanoate <=> (S)-2-Aminobutanoate. (S)-2-Aminobutanoate + 2-Oxoglutarate <=> 2-Oxobutanoate + L-Glutamate (R10991, EC 2.6.1.42). Catalysed by branched-chain amino acid aminotransferase: Q8Z05_20800.
  O-Succinyl-L-homoserine => L-Homocysteine. O-Succinyl-L-homoserine + Hydrogen sulfide <=> L-Homocysteine + Succinate (R01288, EC 2.5.1.48, 2.5.1.-). Catalysed by cystathionine gamma-synthase: Q8Z05_02195, Q8Z05_11520; O-succinylhomoserine sulfhydrylase: Q8Z05_06365.
  3-Sulfino-L-alanine => 3-Sulfinylpyruvate. 3-Sulfino-L-alanine + 2-Oxoglutarate <=> 3-Sulfinylpyruvate + L-Glutamate (R02619, EC 2.6.1.1). Catalysed by aspartate aminotransferase: Q8Z05_01865, Q8Z05_14895; aspartate aminotransferase: Q8Z05_02635.
  Mercaptopyruvate => 3-Mercaptolactate. 3-Mercaptolactate + NAD+ <=> Mercaptopyruvate + NADH + H+ (R03104, EC 1.1.1.27). Catalysed by L-lactate dehydrogenase: Q8Z05_07025.
  Mercaptopyruvate => Pyruvate. Mercaptopyruvate + Thioredoxin <=> Hydrogen sulfide + Pyruvate + Thioredoxin disulfide (R03105, EC 2.8.1.2). Catalysed by thiosulfate/3-mercaptopyruvate sulfurtransferase: Q8Z05_16105, Q8Z05_21420.
  L-Cysteine <=> Mercaptopyruvate. L-Cysteine + 2-Oxoglutarate <=> Mercaptopyruvate + Glutamate (R00896, EC 2.6.1.1). Catalysed by aspartate aminotransferase: Q8Z05_01865, Q8Z05_14895; aspartate aminotransferase: Q8Z05_02635.
  L-Cysteate <=> 3-Sulfopyruvate. L-Cysteate + 2-Oxoglutarate <=> 3-Sulfopyruvate + L-Glutamate (R02433, EC 2.6.1.1). Catalysed by aspartate aminotransferase: Q8Z05_01865, Q8Z05_14895; aspartate aminotransferase: Q8Z05_02635.
  L-Serine => Dehydroalanine. L-Serine <=> Dehydroalanine + H2O (R00590, EC 4.3.1.17). Catalysed by L-serine dehydratase: Q8Z05_11810, Q8Z05_05465, Q8Z05_08345.
  O-Phospho-L-serine <=> 3-Phosphonooxypyruvate. O-Phospho-L-serine + 2-Oxoglutarate <=> 3-Phosphonooxypyruvate + L-Glutamate (R04173, EC 2.6.1.52). Catalysed by phosphoserine aminotransferase: serC (Q8Z05_11935).
  3-Phosphonooxypyruvate <=> 3-Phospho-D-glycerate. 3-Phospho-D-glycerate + NAD+ <=> 3-Phosphonooxypyruvate + NADH + H+ (R01513, EC 1.1.1.95). Catalysed by D-3-phosphoglycerate dehydrogenase / 2-oxoglutarate reductase: serA (Q8Z05_20835).
  O-Phospho-L-serine => L-Cysteine. O-Phospho-L-serine + Hydrogen sulfide <=> L-Cysteine + Orthophosphate (R07274, EC 2.5.1.47). Catalysed by cysteine synthase: Q8Z05_00005, cysK.

Modules complete in this genome
  Cysteine biosynthesis, serine => cysteine (M00021)
